# Amino sugar and nucleotide sugar metabolism - Thermomonospora curvata
KEGG pathway tcu00520
Organism: Thermomonospora curvata (Prokaryotes > Bacteria > Actinomycetota > Thermomonospora)
The steps and any description are KEGG's general ones. This genome's genes are matched to them by orthology.
Class: Metabolism > Carbohydrate metabolism

UDP-MurNAc biosynthesis, Fru-6P => UDP-MurNAc (module M00995, complete in this genome):
1. D-Fructose 6-phosphate => D-Glucosamine 6-phosphate. L-Glutamine + D-Fructose 6-phosphate <=> L-Glutamate + D-Glucosamine 6-phosphate (R00768, EC 2.6.1.16). Catalysed by glutamine---fructose-6-phosphate transaminase (isomerizing): Tcur_4273, Tcur_4030, Tcur_0831.
2. D-Glucosamine 6-phosphate <=> alpha-D-Glucosamine 1-phosphate. alpha-D-Glucosamine 1-phosphate <=> D-Glucosamine 6-phosphate (R02060, EC 5.4.2.10). Catalysed by phosphoglucosamine mutase: Tcur_4282.
3. alpha-D-Glucosamine 1-phosphate => N-Acetyl-alpha-D-glucosamine 1-phosphate. Acetyl-CoA + alpha-D-Glucosamine 1-phosphate <=> CoA + N-Acetyl-alpha-D-glucosamine 1-phosphate (R05332, EC 2.3.1.157). Catalysed by bifunctional UDP-N-acetylglucosamine pyrophosphorylase / glucosamine-1-phosphate N-acetyltransferase: Tcur_0997.
4. N-Acetyl-alpha-D-glucosamine 1-phosphate => UDP-N-acetyl-alpha-D-glucosamine. UTP + N-Acetyl-alpha-D-glucosamine 1-phosphate <=> Diphosphate + UDP-N-acetyl-alpha-D-glucosamine (R00416, EC 2.7.7.23). Catalysed by bifunctional UDP-N-acetylglucosamine pyrophosphorylase / glucosamine-1-phosphate N-acetyltransferase: Tcur_0997.
5. UDP-N-acetyl-alpha-D-glucosamine => UDP-N-acetyl-3-(1-carboxyvinyl)-D-glucosamine. Phosphoenolpyruvate + UDP-N-acetyl-alpha-D-glucosamine <=> UDP-N-acetyl-3-(1-carboxyvinyl)-D-glucosamine + Orthophosphate (R00660, EC 2.5.1.7). Catalysed by UDP-N-acetylglucosamine 1-carboxyvinyltransferase: Tcur_0193.
6. UDP-N-acetyl-3-(1-carboxyvinyl)-D-glucosamine => UDP-N-acetylmuramate. UDP-N-acetylmuramate + NAD+ <=> UDP-N-acetyl-3-(1-carboxyvinyl)-D-glucosamine + NADH + H+ (R03191, EC 1.3.1.98). Catalysed by UDP-N-acetylmuramate dehydrogenase: Tcur_4361. Alternatively: UDP-N-acetylmuramate + NADP+ <=> UDP-N-acetyl-3-(1-carboxyvinyl)-D-glucosamine + NADPH + H+ (R03192, EC 1.3.1.98). Catalysed by UDP-N-acetylmuramate dehydrogenase: Tcur_4361.

UDP-Glc biosynthesis, Glc => UDP-Glc (module M00549, complete in this genome):
1. alpha-D-Glucose => alpha-D-Glucose 6-phosphate. ATP + alpha-D-Glucose <=> ADP + alpha-D-Glucose 6-phosphate (R01786, EC 2.7.1.2). Catalysed by glucokinase: Tcur_1743; glucokinase: Tcur_3047, Tcur_1056.
2. alpha-D-Glucose 6-phosphate <=> D-Glucose 1-phosphate. D-Glucose 1-phosphate <=> alpha-D-Glucose 6-phosphate (R00959, EC 5.4.2.2). Catalysed by phosphoglucomutase: Tcur_1724.
3. D-Glucose 1-phosphate <=> UDP-glucose. UTP + D-Glucose 1-phosphate <=> Diphosphate + UDP-glucose (R00289, EC 2.7.7.9). Catalysed by UTP--glucose-1-phosphate uridylyltransferase: Tcur_0911.

GDP-Man biosynthesis, Fru-6P => GDP-Man (module M01000, complete in this genome):
1. D-Fructose 6-phosphate <=> D-Mannose 6-phosphate. D-Mannose 6-phosphate <=> D-Fructose 6-phosphate (R00772, EC 5.3.1.8). Catalysed by glucose/mannose-6-phosphate isomerase: Tcur_4061.
2. D-Mannose 6-phosphate <=> D-Mannose 1-phosphate (R01818, EC 5.4.2.8). Catalysed by phosphomannomutase: Tcur_4063, Tcur_4183; mannose-1-phosphate guanylyltransferase / phosphomannomutase: Tcur_2437.
3. D-Mannose 1-phosphate <=> GDP-mannose. GTP + D-Mannose 1-phosphate <=> Diphosphate + GDP-mannose (R00885, EC 2.7.7.13). Catalysed by mannose-1-phosphate guanylyltransferase: Tcur_4080; mannose-1-phosphate guanylyltransferase / phosphomannomutase: Tcur_2437.

UDP-Gal biosynthesis, Gal => UDP-Gal (module M00554, complete in this genome):
1. alpha-D-Galactose => alpha-D-Galactose 1-phosphate. ATP + alpha-D-Galactose <=> ADP + alpha-D-Galactose 1-phosphate (R01092, EC 2.7.1.6). Catalysed by galactokinase: Tcur_4206.
2. alpha-D-Galactose 1-phosphate <=> UDP-alpha-D-galactose. UDP-glucose + alpha-D-Galactose 1-phosphate <=> D-Glucose 1-phosphate + UDP-alpha-D-galactose (R00955, EC 2.7.7.12). Catalysed by UDPglucose--hexose-1-phosphate uridylyltransferase: Tcur_3149.

UDP-Galf biosynthesis, UDP-Glc => UDP-Galf (module M01004, complete in this genome):
1. UDP-glucose <=> UDP-alpha-D-galactose (R00291, EC 5.1.3.2). Catalysed by UDP-glucose 4-epimerase: Tcur_4205, Tcur_3706, Tcur_4448.
2. UDP-alpha-D-galactose <=> UDP-alpha-D-galactofuranose (R00505, EC 5.4.99.9). Catalysed by UDP-galactopyranose mutase: Tcur_0635.

Further reactions:
* UDP-glucose => UDP-glucuronate. UDP-glucose + H2O + 2 NAD+ <=> UDP-glucuronate + 2 NADH + 2 H+ (R00286, EC 1.1.1.22). Catalysed by UDPglucose 6-dehydrogenase: Tcur_2901.
* N-Acetyl-D-glucosamine 6-phosphate => D-Glucosamine 6-phosphate. N-Acetyl-D-glucosamine 6-phosphate + H2O <=> D-Glucosamine 6-phosphate + Acetate (R02059, EC 3.5.1.25). Catalysed by N-acetylglucosamine-6-phosphate deacetylase: Tcur_4031.
* N-Acetyl-D-glucosamine => N-Acetyl-D-glucosamine 6-phosphate. Protein N(pi)-phospho-L-histidine + N-Acetyl-D-glucosamine <=> Protein histidine + N-Acetyl-D-glucosamine 6-phosphate (R05199, EC 2.7.1.193). Catalysed by sugar PTS system EIIA component: Tcur_4028; N-acetylglucosamine PTS system EIICBA or EIICB component: Tcur_4033.
* Chitobiose => N-Acetyl-D-glucosamine. Chitobiose + H2O <=> 2 N-Acetyl-D-glucosamine (R00022, EC 3.2.1.52). Catalysed by beta-N-acetylhexosaminidase: Tcur_4025.
* N-Acetylmuramic acid 6-phosphate <=> N-Acetyl-D-glucosamine 6-phosphate. (R)-Lactate + N-Acetyl-D-glucosamine 6-phosphate <=> N-Acetylmuramic acid 6-phosphate + H2O (R08555, EC 4.2.1.126). Catalysed by N-acetylmuramic acid 6-phosphate etherase: Tcur_4021.
* N-Acetylmuramate => N-Acetylmuramic acid 6-phosphate. N-Acetylmuramate + Protein N(pi)-phospho-L-histidine <=> N-Acetylmuramic acid 6-phosphate + Protein histidine (R08559, EC 2.7.1.192). Catalysed by sugar PTS system EIIA component: Tcur_4028.
* alpha-D-Glucose 6-phosphate <=> beta-D-Fructose 6-phosphate (R02740, EC 5.3.1.9). Catalysed by glucose-6-phosphate isomerase: Tcur_2212; glucose/mannose-6-phosphate isomerase: Tcur_4061.
* alpha-D-Glucose 6-phosphate <=> D-Fructose 6-phosphate (R13199, EC 5.3.1.9). Catalysed by glucose-6-phosphate isomerase: Tcur_2212; glucose/mannose-6-phosphate isomerase: Tcur_4061.
* 1,4-beta-D-Xylan => D-Xylose. D-Xylose + 1,4-beta-D-Xylan <=> 1,4-beta-D-Xylan + H2O (R01433, EC 3.2.1.37). Catalysed by xylan 1,4-beta-xylosidase: Tcur_0628.
* UDP-L-arabinose <=> UDP-L-arabinofuranose (R09009, EC 5.4.99.9). Catalysed by UDP-galactopyranose mutase: Tcur_0635.
* D-Glucose => alpha-D-Glucose 6-phosphate. Protein N(pi)-phospho-L-histidine + D-Glucose <=> Protein histidine + alpha-D-Glucose 6-phosphate (R02738, EC 2.7.1.199). Catalysed by sugar PTS system EIIA component: Tcur_4028.

Other genes on the map:
* Tcur_2622: GDP-mannose 4,6-dehydratase [K01711; EC 4.2.1.47]

Compounds on the reference map, across all species:
UDP-glucose; D-Glucose; UDP-N-acetyl-alpha-D-glucosamine; UDP-alpha-D-galactose; D-Fructose 6-phosphate; D-Fructose; GDP-mannose; D-Glucose 1-phosphate; CMP-N-acetylneuraminate; N-Acetyl-D-glucosamine; D-Mannose; UDP-glucuronate; D-Xylose; UDP-D-xylose; D-Glucuronate; UDP-N-acetyl-D-galactosamine; D-Arabinose; L-Arabinose; alpha-D-Glucose; N-Acetylneuraminate; D-Mannose 6-phosphate; GDP-L-fucose; D-Glucosamine; D-Galacturonate; D-Glucosamine 6-phosphate; N-Acetyl-D-glucosamine 6-phosphate; GDP-glucose; alpha-D-Galactose 1-phosphate; Chitin; ADP-glucose; CDP-glucose; UDP-D-galacturonate; D-Mannose 1-phosphate; N-Acetyl-D-mannosamine; alpha-D-Glucose 6-phosphate; Pectin; Chitosan; UDP-L-arabinose; GDP-D-mannuronate; alpha-D-Galactose; Ferricytochrome b5; Ferrocytochrome b5; L-Fucose; UDP-N-acetylmuramate; N-Acetyl-D-galactosamine; UDP-N-acetyl-D-mannosamine; CDP-4-dehydro-6-deoxy-D-glucose; GDP-4-dehydro-6-deoxy-D-mannose; UDP-apiose; Chitobiose; CDP-abequose; UDP-L-rhamnose; GDP-L-galactose; 1,4-beta-D-Xylan; Arabinan; N-Acetylmuramate; GDP-6-deoxy-D-talose; L-Fucose 1-phosphate; GDP-6-deoxy-D-mannose; N-Glycoloyl-neuraminate; CDP-3,6-dideoxy-D-glucose; CDP-3,6-dideoxy-D-mannose; CMP-N-glycoloylneuraminate; UDP-alpha-D-galactofuranose; beta-L-Arabinose 1-phosphate; 1-Phospho-alpha-D-galacturonate; UDP-4-dehydro-6-deoxy-D-glucose; N-Acetyl-D-mannosamine 6-phosphate; CDP-4-dehydro-3,6-dideoxy-D-glucose; N-Acetyl-alpha-D-glucosamine 1-phosphate; UDP-N-acetyl-2-amino-2-deoxy-D-glucuronate; UDP-2-acetamido-4-dehydro-2,6-dideoxyglucose; UDP-2-acetamido-4-amino-2,4,6-trideoxy-alpha-D-glucose; UDP-N-acetyl-3-(1-carboxyvinyl)-D-glucosamine; D-Glucuronate 1-phosphate; D-Glucosaminide; alpha-D-Glucosamine 1-phosphate; UDP-N-acetyl-D-mannosaminouronate; N-Acetylneuraminate 9-phosphate; D-Galactosamine 6-phosphate; UDP-6-sulfoquinovose; UDP-N-acetyl-D-galactosaminuronic acid; GDP-L-gulose; UDP-L-Ara4N; UDP-L-Ara4FN; UDP-L-Ara4O; Undecaprenyl phosphate alpha-L-Ara4FN; Undecaprenyl phosphate alpha-L-Ara4N; alpha-D-Arabinopyranose 1-phosphate; N-Acetylmuramic acid 6-phosphate; GDP-D-arabinopyranose; CDP-4-dehydro-3,6-dideoxy-D-glucose epimer; CDP-ascarylose; UDP-4-keto-rhamnose; N-Acetyl-alpha-D-galactosamine 1-phosphate; UDP-L-arabinofuranose; UDP-2,3-diacetamido-2,3-dideoxy-alpha-D-glucuronate; UDP-2,3-diacetamido-2,3-dideoxy-alpha-D-mannuronate; 1,6-Anhydro-N-acetyl-beta-muramate; UDP-2-acetamido-2,6-dideoxy-beta-L-arabino-hexos-4-ulose; UDP-4-amino-4,6-dideoxy-N-acetyl-beta-L-altrosamine; UDP-2,4-bis(acetamido)-2,4,6-trideoxy-beta-L-altropyranose; 2,4-Bis(acetamido)-2,4,6-trideoxy-beta-L-altropyranose; Pseudaminic acid; CMP-pseudaminic acid; UDP-N,N'-diacetylbacillosamine; UDP-2-acetamido-3-amino-2,3-dideoxy-alpha-D-glucuronate; UDP-2-acetamido-2-deoxy-alpha-D-ribo-hex-3-uluronate; N,N'-Diacetyllegionaminate; CMP-N,N'-diacetyllegionaminate; 2,4-Diacetamido-2,4,6-trideoxy-D-mannopyranose; GDP-4-amino-4,6-dideoxy-alpha-D-mannose; GDP-4-acetamido-4,6-dideoxy-alpha-D-mannose; 3-Deoxy-D-glycero-D-galacto-non-2-ulopyranosonate; N-Acetylmuramic acid alpha-1-phosphate; 3-Deoxy-D-glycero-D-galacto-non-2-ulopyranosonate 9-phosphate; CMP-3-deoxy-D-glycero-D-galacto-non-2-ulopyranosonate; alpha-D-Galactosamine 1-phosphate

Modules complete in this genome:
* UDP-Glc biosynthesis, Glc => UDP-Glc (M00549)
* UDP-Gal biosynthesis, Gal => UDP-Gal (M00554)
* UDP-GlcNAc biosynthesis, prokaryotes, Fru-6P => UDP-GlcNAc (M00909)
* UDP-MurNAc biosynthesis, Fru-6P => UDP-MurNAc (M00995)
* UDP-Galf biosynthesis, UDP-Glc => UDP-Galf (M01004)
* GDP-Man biosynthesis, Fru-6P => GDP-Man (M01000)

Related pathways:
* Glycolysis / Gluconeogenesis; Pentose and glucuronate interconversions; Fructose and mannose metabolism; Galactose metabolism; Ascorbate and aldarate metabolism; Starch and sucrose metabolism; Polyketide sugar unit biosynthesis; Acarbose and validamycin biosynthesis; Lipopolysaccharide biosynthesis; Peptidoglycan biosynthesis
